Organism: Peptococcus niger. Proteins placed by automatic annotation (unreviewed entries).

Member: thymidylate synthase (EC 2.1.1.45). Genes: thyA (SAMN04489866_10459, A0A1G6VLP8)
  dUMP + (6R)-5,10-methylene-5,6,7,8-tetrahydrofolate = 7,8-dihydrofolate + dTMP [RHEA:12104]

Pathway: dTTP biosynthesis (pyrimidine metabolism) in Peptococcus niger.
